Organism: Erwinia typographi. Proteins placed by automatic annotation (unreviewed entries).

Sub-pathway: L-glutamate and succinate from L-arginine
Step 1 of 5: arginine N-succinyltransferase (EC 2.3.1.109). Genes: astA (NG99_06775, A0A0A3ZAL8)
  succinyl-CoA + L-arginine = N(2)-succinyl-L-arginine + CoA + H(+) [RHEA:15185]
Step 2 of 5: N-succinylarginine dihydrolase (EC 3.5.3.23). Genes: astB (NG99_06785, A0A0A3ZB28)
  N(2)-succinyl-L-arginine + 2 H2O + 2 H(+) = N(2)-succinyl-L-ornithine + 2 NH4(+) + CO2 [RHEA:19533]
Step 4 of 5: succinylglutamate-semialdehyde dehydrogenase (EC 1.2.1.71). Genes: astD (NG99_06780, A0A0A3Z7L1)
  N-succinyl-L-glutamate 5-semialdehyde + NAD(+) + H2O = N-succinyl-L-glutamate + NADH + 2 H(+) [RHEA:10812]
Step 5 of 5: succinylglutamate desuccinylase (EC 3.5.1.96). Genes: astE (NG99_06790, A0A0A3Z6X9)
  N-succinyl-L-glutamate + H2O = L-glutamate + succinate [RHEA:15169]

Pathway: L-arginine degradation via AST pathway (amino-acid degradation) in Erwinia typographi.
